Fatty acid biosynthesis in Cyclobacterium lianum

Class: Lipid metabolism. Proteins placed by automatic annotation (unreviewed entries).

Member: beta-ketoacyl-[acyl-carrier-protein] synthase III (EC 2.3.1.180). Genes: fabH (SAMN04488057_105264, A0A1M7NEY3), fabH (SAMN04488057_116109, A0A1M7QDB8)
  malonyl-[ACP] + acetyl-CoA + H(+) = 3-oxobutanoyl-[ACP] + CO2 + CoA [RHEA:12080]
Member: 3-oxoacyl-[acyl-carrier-protein] reductase (EC 1.1.1.100). Genes: SAMN04488057_108110 (A0A1M7PE74)
  a (3R)-hydroxyacyl-[ACP] + NADP(+) = a 3-oxoacyl-[ACP] + NADPH + H(+) [RHEA:17397]
Member: beta-ketoacyl-[acyl-carrier-protein] synthase I (EC 2.3.1.41); beta-ketoacyl-[acyl-carrier-protein] synthase II (EC 2.3.1.179). Genes: SAMN04488057_105155 (A0A1M7N9P5)
  a fatty acyl-[ACP] + malonyl-[ACP] + H(+) = a 3-oxoacyl-[ACP] + holo-[ACP] + CO2 [RHEA:22836]
  (9Z)-hexadecenoyl-[ACP] + malonyl-[ACP] + H(+) = 3-oxo-(11Z)-octadecenoyl-[ACP] + holo-[ACP] + CO2 [RHEA:55040]
Other members. Genes: acpP (SAMN04488057_105154, A0A1M7N9P8), SAMN04488057_116111 (A0A1M7QDE1)
